Pathway: Bacterial secretion system - Kosakonia pseudosacchari
KEGG pathway kpse03070
Organism: Kosakonia pseudosacchari (Prokaryotes > Bacteria > Enterobacteria > Kosakonia)
Genes are placed on KEGG's reference pathway by orthology. The organism may not use every step.
Class: Environmental Information Processing > Membrane transport

Genes
secA (IP581_03780): preprotein translocase subunit SecA [K03070; EC 7.4.2.8]
secB (IP581_22465): protein-export chaperone SecB [K03071]
secD (IP581_04955): protein translocase subunit SecD [K03072]
secE (IP581_01105): preprotein translocase subunit SecE [K03073]
secF (IP581_04960): protein translocase subunit SecF [K03074]
secG (IP581_20535): preprotein translocase subunit SecG [K03075]
secY (IP581_21085): preprotein translocase subunit SecY [K03076]
ffh (IP581_17285): signal recognition particle protein [K03106; EC 3.6.5.4]
ftsY (IP581_21780): signal recognition particle-docking protein FtsY [K03110]
tatA (IP581_00970): Sec-independent protein translocase subunit TatA [K03116]
tatB (IP581_00975): Sec-independent protein translocase subunit TatB [K03117]
tatC (IP581_00980): Sec-independent protein translocase subunit TatC [K03118]
yajC (IP581_04950): preprotein translocase subunit YajC [K03210]
yidC (IP581_23180): membrane protein insertase YidC [K03217]
IP581_23015: hypothetical protein [K03219]
sctJ (IP581_23040): type III secretion inner membrane ring lipoprotein SctJ [K03222]
sctL (IP581_23030): type III secretion system stator protein SctL [K03223]
IP581_22985: FliI\/YscN family ATPase [K03224; EC 7.4.2.8]
IP581_22975: FliM\/FliN family flagellar motor switch protein [K03225]
sctR (IP581_22970): type III secretion system export apparatus subunit SctR [K03226]
sctS (IP581_22965): type III secretion system export apparatus subunit SctS [K03227]
sctT (IP581_22960): type III secretion system export apparatus subunit SctT [K03228]
IP581_22955: EscU\/YscU\/HrcU family type III secretion system export apparatus switch protein [K03229]
sctV (IP581_22995): type III secretion system export apparatus subunit SctV [K03230]
tatE (IP581_06365): twin-arginine translocase subunit TatE [K03425]
tssM (IP581_13190): type VI secretion system membrane subunit TssM [K11891]
IP581_13195: DotU family type VI secretion system protein [K11892]
IP581_13160: type VI secretion system tube protein Hcp [K11903]
tssI (IP581_01575): type VI secretion system tip protein VgrG [K11904]
tssI (IP581_21945): type VI secretion system tip protein VgrG [K11904]
tssJ (IP581_13205): type VI secretion system lipoprotein TssJ [K11906]
tssH (IP581_13105): type VI secretion system ATPase TssH [K11907]
IP581_00260: TolC family protein [K12340]
tolC (IP581_19730): outer membrane channel protein TolC [K12340]
secM (IP581_03775): secA regulator SecM [K13301]
